DUMP biosynthesis in Paracidovorax cattleyae

Class: Pyrimidine metabolism. Proteins placed by automatic annotation (unreviewed entries).

Sub-pathway: dUMP from dCTP (dUTP route)
Step 1 of 2: dCTP deaminase (EC 3.5.4.13). Genes: dcd (SAMN04489708_101258, A0A1H0KKF7)
  dCTP + H2O + H(+) = dUTP + NH4(+) [RHEA:22680]
Step 2 of 2: dUTP diphosphatase (EC 3.6.1.23). Genes: dut (SAMN04489708_10171, A0A1H0K4C6)
  dUTP + H2O = dUMP + diphosphate + H(+) [RHEA:10248]
